Peptidoglycan biosynthesis - Candidatus Nitrospira allomarina
KEGG pathway nall00550
Organism: Candidatus Nitrospira allomarina (Prokaryotes > Bacteria > Nitrospirota > Nitrospira)
The steps and any description are KEGG's general ones. This genome's genes are matched to them by orthology.
Class: Metabolism > Glycan biosynthesis and metabolism

Reactions:
  UDP-N-acetyl-alpha-D-glucosamine => UDP-N-acetyl-3-(1-carboxyvinyl)-D-glucosamine. Phosphoenolpyruvate + UDP-N-acetyl-alpha-D-glucosamine <=> UDP-N-acetyl-3-(1-carboxyvinyl)-D-glucosamine + Orthophosphate (R00660, EC 2.5.1.7). Catalysed by UDP-N-acetylglucosamine 1-carboxyvinyltransferase: murA (PP769_07465).
  UDP-N-acetyl-3-(1-carboxyvinyl)-D-glucosamine => UDP-N-acetylmuramate. UDP-N-acetylmuramate + NAD+ <=> UDP-N-acetyl-3-(1-carboxyvinyl)-D-glucosamine + NADH + H+ (R03191, EC 1.3.1.98). Catalysed by UDP-N-acetylmuramate dehydrogenase: murB (PP769_06475).
  UDP-N-acetylmuramate => UDP-N-acetylmuramoyl-L-alanine. ATP + UDP-N-acetylmuramate + L-Alanine <=> ADP + Orthophosphate + UDP-N-acetylmuramoyl-L-alanine (R03193, EC 6.3.2.8). Catalysed by UDP-N-acetylmuramate--alanine ligase: murC (PP769_06470).
  UDP-N-acetylmuramoyl-L-alanine => UDP-N-acetylmuramoyl-L-alanyl-D-glutamate. ATP + UDP-N-acetylmuramoyl-L-alanine + D-Glutamate <=> ADP + Orthophosphate + UDP-N-acetylmuramoyl-L-alanyl-D-glutamate (R02783, EC 6.3.2.9). Catalysed by UDP-N-acetylmuramoylalanine--D-glutamate ligase: murD (PP769_06450).
  UDP-N-acetylmuramoyl-L-alanyl-gamma-D-glutamyl-L-lysine + D-Alanyl-D-alanine => UDPMurNAc(oyl-L-Ala-D-gamma-Glu-L-Lys-D-Ala-D-Ala). ATP + UDP-N-acetylmuramoyl-L-alanyl-gamma-D-glutamyl-L-lysine + D-Alanyl-D-alanine <=> ADP + Orthophosphate + UDPMurNAc(oyl-L-Ala-D-gamma-Glu-L-Lys-D-Ala-D-Ala) (R04573, EC 6.3.2.10). Catalysed by UDP-N-acetylmuramoyl-tripeptide--D-alanyl-D-alanine ligase: PP769_06440.
  UDPMurNAc(oyl-L-Ala-D-gamma-Glu-L-Lys-D-Ala-D-Ala) + di-trans,poly-cis-Undecaprenyl phosphate => MurAc(oyl-L-Ala-D-gamma-Glu-L-Lys-D-Ala-D-Ala)-diphospho-undecaprenol. UDPMurNAc(oyl-L-Ala-D-gamma-Glu-L-Lys-D-Ala-D-Ala) + di-trans,poly-cis-Undecaprenyl phosphate <=> UMP + MurAc(oyl-L-Ala-D-gamma-Glu-L-Lys-D-Ala-D-Ala)-diphospho-undecaprenol (R05629, EC 2.7.8.13). Catalysed by phospho-N-acetylmuramoyl-pentapeptide-transferase: mraY (PP769_06445).
  MurAc(oyl-L-Ala-D-gamma-Glu-L-Lys-D-Ala-D-Ala)-diphospho-undecaprenol => Undecaprenyl-diphospho-N-acetylmuramoyl-(N-acetylglucosamine)-L-alanyl-gamma-D-glutamyl-L-lysyl-D-alanyl-D-alanine. MurAc(oyl-L-Ala-D-gamma-Glu-L-Lys-D-Ala-D-Ala)-diphospho-undecaprenol + UDP-N-acetyl-alpha-D-glucosamine <=> Undecaprenyl-diphospho-N-acetylmuramoyl-(N-acetylglucosamine)-L-alanyl-gamma-D-glutamyl-L-lysyl-D-alanyl-D-alanine + UDP (R05662, EC 2.4.1.227). Catalysed by UDP-N-acetylglucosamine--N-acetylmuramyl-(pentapeptide) pyrophosphoryl-undecaprenol N-acetylglucosamine transferase: murG (PP769_06460).
  UDP-N-acetylmuramoyl-L-alanyl-D-glutamate => UDP-N-acetylmuramoyl-L-alanyl-gamma-D-glutamyl-meso-2,6-diaminopimelate. ATP + UDP-N-acetylmuramoyl-L-alanyl-D-glutamate + meso-2,6-Diaminoheptanedioate <=> ADP + Orthophosphate + UDP-N-acetylmuramoyl-L-alanyl-gamma-D-glutamyl-meso-2,6-diaminopimelate (R02788, EC 6.3.2.13). Catalysed by UDP-N-acetylmuramoyl-L-alanyl-D-glutamate--2,6-diaminopimelate ligase: PP769_06435.
  UDP-N-acetylmuramoyl-L-alanyl-gamma-D-glutamyl-meso-2,6-diaminopimelate + D-Alanyl-D-alanine => UDP-N-acetylmuramoyl-L-alanyl-D-glutamyl-6-carboxy-L-lysyl-D-alanyl-D-alanine. ATP + UDP-N-acetylmuramoyl-L-alanyl-gamma-D-glutamyl-meso-2,6-diaminopimelate + D-Alanyl-D-alanine <=> ADP + Orthophosphate + UDP-N-acetylmuramoyl-L-alanyl-D-glutamyl-6-carboxy-L-lysyl-D-alanyl-D-alanine (R04617, EC 6.3.2.10). Catalysed by UDP-N-acetylmuramoyl-tripeptide--D-alanyl-D-alanine ligase: PP769_06440.
  UDP-N-acetylmuramoyl-L-alanyl-D-glutamyl-6-carboxy-L-lysyl-D-alanyl-D-alanine + di-trans,poly-cis-Undecaprenyl phosphate => Undecaprenyl-diphospho-N-acetylmuramoyl-L-alanyl-D-glutamyl-meso-2,6-diaminopimeloyl-D-alanyl-D-alanine. UDP-N-acetylmuramoyl-L-alanyl-D-glutamyl-6-carboxy-L-lysyl-D-alanyl-D-alanine + di-trans,poly-cis-Undecaprenyl phosphate <=> UMP + Undecaprenyl-diphospho-N-acetylmuramoyl-L-alanyl-D-glutamyl-meso-2,6-diaminopimeloyl-D-alanyl-D-alanine (R05630, EC 2.7.8.13). Catalysed by phospho-N-acetylmuramoyl-pentapeptide-transferase: mraY.
  Undecaprenyl-diphospho-N-acetylmuramoyl-L-alanyl-D-glutamyl-meso-2,6-diaminopimeloyl-D-alanyl-D-alanine => Undecaprenyl-diphospho-N-acetylmuramoyl-(N-acetylglucosamine)-L-alanyl-D-glutamyl-meso-2,6-diaminopimeloyl-D-alanyl-D-alanine. Undecaprenyl-diphospho-N-acetylmuramoyl-L-alanyl-D-glutamyl-meso-2,6-diaminopimeloyl-D-alanyl-D-alanine + UDP-N-acetyl-alpha-D-glucosamine <=> Undecaprenyl-diphospho-N-acetylmuramoyl-(N-acetylglucosamine)-L-alanyl-D-glutamyl-meso-2,6-diaminopimeloyl-D-alanyl-D-alanine + UDP (R05032, EC 2.4.1.227). Catalysed by UDP-N-acetylglucosamine--N-acetylmuramyl-(pentapeptide) pyrophosphoryl-undecaprenol N-acetylglucosamine transferase: murG.
  UDP-N-acetyl-3-(1-carboxyvinyl)-D-glucosamine => UDP-N-acetylmuramate. UDP-N-acetylmuramate + NADP+ <=> UDP-N-acetyl-3-(1-carboxyvinyl)-D-glucosamine + NADPH + H+ (R03192, EC 1.3.1.98). Catalysed by UDP-N-acetylmuramate dehydrogenase: murB.
  D-Alanine <=> D-Alanyl-D-alanine. ATP + 2 D-Alanine <=> ADP + Orthophosphate + D-Alanyl-D-alanine (R01150, EC 6.3.2.4). Catalysed by D-alanine-D-alanine ligase: PP769_06480, PP769_10340, PP769_12200.
  trans,trans-Farnesyl diphosphate => di-trans,poly-cis-Undecaprenyl diphosphate. trans,trans-Farnesyl diphosphate + 8 Isopentenyl diphosphate <=> di-trans,poly-cis-Undecaprenyl diphosphate + 8 Diphosphate (R06447, EC 2.5.1.31). Catalysed by undecaprenyl diphosphate synthase: PP769_18285.
  di-trans,poly-cis-Undecaprenyl diphosphate => di-trans,poly-cis-Undecaprenyl phosphate. di-trans,poly-cis-Undecaprenyl diphosphate + H2O <=> di-trans,poly-cis-Undecaprenyl phosphate + Orthophosphate (R05627, EC 3.6.1.27). Catalysed by undecaprenyl-diphosphatase: PP769_09165.

Other genes on the map:
  mtgA (PP769_10255): monofunctional biosynthetic peptidoglycan transglycosylase [K03814; EC 2.4.99.28]
  PP769_02110: PBP1A family penicillin-binding protein [K05366; EC 2.4.99.28, 3.4.16.4]
  ftsW (PP769_06455): putative lipid II flippase FtsW [K03588; EC 2.4.99.28]
  rodA (PP769_04935): rod shape-determining protein RodA [K05837; EC 2.4.99.28]
  mrdA (PP769_04940): penicillin-binding protein 2 [K05515; EC 3.4.16.4]
  PP769_06430: penicillin-binding protein 2 [K03587; EC 3.4.16.4]
